One subsystem of EMBL GEMs Tenuibacillus multivorans CGMCC 1 3442, a genome-scale metabolic model of Tenuibacillus multivorans CGMCC 1 3442: 3 reactions.
The model file names no subsystems; reactions are grouped by the subsystem or pathway that their identifiers have in BiGG, VMH, KEGG or MetaCyc, so a group may be only a fragment of its pathway.

1. Chorismate transport inout via proton symport
   H+ [extracellular space] + Chorismate [extracellular space] <=> Chorismate [cytosol] + H+ [cytosol]

2. 2-dehydro-3-deoxy-D-gluconate transport via proton symport, reversible
   2-Dehydro-3-deoxy-D-gluconate [extracellular space] + H+ [extracellular space] <=> 2-Dehydro-3-deoxy-D-gluconate [cytosol] + H+ [cytosol]

3. D sorbitol transport in via proton symport
   H+ [extracellular space] + D-Sorbitol [extracellular space] => H+ [cytosol] + D-Sorbitol [cytosol]

Subsystem: Secondary transporters